UDP-N-acetyl-alpha-D-glucosamine biosynthesis in Catenovulum agarivorans DS-2

Class: Nucleotide-sugar biosynthesis. Proteins placed by automatic annotation (unreviewed entries).

Sub-pathway: UDP-N-acetyl-alpha-D-glucosamine from N-acetyl-alpha-D-glucosamine 1-phosphate
Step 1 of 1: UDP-N-acetylglucosamine diphosphorylase (EC 2.7.7.23); glucosamine-1-phosphate N-acetyltransferase (EC 2.3.1.157). Genes: glmU (DS2_18348, W7Q8A6)
  N-acetyl-alpha-D-glucosamine 1-phosphate + UTP + H(+) = UDP-N-acetyl-alpha-D-glucosamine + diphosphate [RHEA:13509]
  alpha-D-glucosamine 1-phosphate + acetyl-CoA = N-acetyl-alpha-D-glucosamine 1-phosphate + CoA + H(+) [RHEA:13725]
